CTP biosynthesis via de novo pathway in Saccharothrix syringae

Class: Pyrimidine metabolism. Proteins placed by automatic annotation (unreviewed entries).

Sub-pathway: UDP from UMP (UMPK route)
Step 1 of 1: UMP kinase (EC 2.7.4.22). Genes: pyrH (EKG83_39630, A0A5Q0HAP8)
  UMP + ATP = UDP + ADP [RHEA:24400]

Sub-pathway: CTP from UDP
Step 2 of 2: CTP synthase (glutamine hydrolyzing) (EC 6.3.4.2). Genes: pyrG (EKG83_37275, A0A5Q0H908)
  UTP + L-glutamine + ATP + H2O = CTP + L-glutamate + ADP + phosphate + 2 H(+) [RHEA:26426]
  L-glutamine + H2O = L-glutamate + NH4(+) [RHEA:15889]
  UTP + NH4(+) + ATP = CTP + ADP + phosphate + 2 H(+) [RHEA:16597]
